Organism: Setaria italica
Source: MapMan bin assignment (PLAZA 5.0)

Genes assigned to this bin (2):
- Seita.9G236100
- Seita.9G540700

MapMan bin: RNA processing > RNA modification > mRNA methylation > adenosine N6-methylation > adenosine N6-methyltransferase complex > component MTB
Identifier: 16.5.8.1.1.2
Parent bin: RNA processing > RNA modification > mRNA methylation > adenosine N6-methylation > adenosine N6-methyltransferase complex
